L-arginine biosynthesis in Catharus fuscescens

Class: Amino-acid biosynthesis. Proteins placed by automatic annotation (unreviewed entries).

Other members. Genes: Ass1 (CATFUS_R10563, A0A7L2D110)
